Pyrimidine metabolism in unclassified Lachnoclostridium (metagenomic species pangenome msp_0591)
Subsystem of Gut microbiome atlas model msp_0591, a genome-scale metabolic model of unclassified Lachnoclostridium (metagenomic species pangenome msp_0591). It holds 48 reactions.
The model file names no subsystems; reactions are grouped by the subsystem or pathway that their identifiers have in BiGG, VMH, KEGG or MetaCyc, so a group may be only a fragment of its pathway.

1. UDPglucose pyrophosphohydrolase (rxn00212), EC 3.6.1.8, 3.6.1.9, 3.6.1.45
   H2O + UDP-glucose → Glucose-1-phosphate + UMP  (cytosol)

2. ATP:nucleoside-phosphate phosphotransferase (rxn00119), EC 2.7.4.4, 2.7.4.14, 2.7.4.22, 2.7.4.-
   ATP + UMP ⇌ ADP + UDP  (cytosol)

3. Uridine 5'-monophosphate phosphohydrolase (rxn00708), EC 3.1.3.5, 3.1.3.5
   H2O + UMP → Phosphate + H+ + Uridine  (cytosol)

4. ATP:uridine 5'-phosphotransferase (rxn00709), EC 2.7.1.48
   ATP + Uridine → ADP + UMP  (cytosol)

5. Orotidine-5'-phosphate carboxy-lyase (rxn00710), EC 4.1.1.23
   H+ + Orotidylic acid ⇌ CO2 + UMP  (cytosol)

6. UTP:uridine 5'-phosphotransferase (rxn00712), EC 2.7.1.48
   UTP + Uridine → UDP + UMP  (cytosol)

7. GTP:uridine 5'-phosphotransferase (rxn00713), EC 2.7.1.48
   GTP + Uridine → GDP + UMP  (cytosol)

8. ITP:uridine 5'-phosphotransferase (rxn00715), EC 2.7.1.48
   ITP + Uridine → IDP + UMP  (cytosol)

9. Uridine:orthophosphate ribosyltransferase (rxn01366), EC 2.4.2.2, 2.4.2.3
   Phosphate + H+ + Uridine ⇌ Uracil + Ribose 1-phosphate  (cytosol)

10. UMP:pyrophosphate phosphoribosyltransferase (rxn00711), EC 2.4.2.9
   Uracil + PRPP → PPi + UMP  (cytosol)

11. deoxyuridine:orthophosphate 2-deoxy-D-ribosyltransferase (rxn01799), EC 2.4.2.1, 2.4.2.4, 2.4.2.23, 2.4.2.2
   Phosphate + H+ + Deoxyuridine ⇌ Uracil + deoxyribose-1-phosphate  (cytosol)

12. dGTP:uridine 5'-phosphotransferase (rxn01370), EC 2.7.1.48
   dGTP + Uridine → UMP + dGDP  (cytosol)

13. dUTP:uridine 5'-phosphotransferase (rxn01679), EC 2.7.1.48
   Uridine + dUTP → UMP + dUDP  (cytosol)

14. Cytidine-5'-monophosphate phosphoribo(deoxyribo)hydrolase (rxn00362), EC 3.2.2.10
   H2O + CMP ⇌ ribose-5-phosphate + Cytosine  (cytosol)

15. Cytidine-5'-monophosphate phosphohydrolase (rxn00363), EC 3.1.3.5, 3.1.3.5
   H2O + CMP → Phosphate + H+ + Cytidine  (cytosol)

16. ATP:cytidine 5'-phosphotransferase (rxn00365), EC 2.7.1.48
   ATP + Cytidine → ADP + CMP  (cytosol)

17. UTP:cytidine 5'-phosphotransferase (rxn00368), EC 2.7.1.48
   UTP + Cytidine → UDP + CMP  (cytosol)

18. GTP:cytidine 5'-phosphotransferase (rxn00369), EC 2.7.1.48
   GTP + Cytidine → GDP + CMP  (cytosol)

19. ITP:cytidine 5'-phosphotransferase (rxn00707), EC 2.7.1.48
   ITP + Cytidine → CMP + IDP  (cytosol)

20. Cytidine aminohydrolase (rxn01368), EC 3.5.4.5
   H2O + H+ + Cytidine → NH3 + Uridine  (cytosol)

21. dGTP:cytidine 5'-phosphotransferase (rxn01510), EC 2.7.1.48
   dGTP + Cytidine → CMP + dGDP  (cytosol)

22. dUTP:cytidine 5'-phosphotransferase (rxn01706), EC 2.7.1.48
   dUTP + Cytidine → CMP + dUDP  (cytosol)

23. ATP:CMP phosphotransferase (rxn00364), EC 2.7.4.14
   ATP + CMP ⇌ ADP + CDP  (cytosol)

24. UTP:ammonia ligase(ADP-forming) (rxn00410), EC 6.3.4.2
   ATP + NH3 + UTP ⇌ ADP + Phosphate + CTP + 2 H+  (cytosol)

25. CTP pyrophosphohydrolase (rxn00367), EC 3.6.1.8
   H2O + CTP → PPi + CMP  (cytosol)

26. UTP:ammonia ligase(ADP-forming) (rxn00412), EC 6.3.4.2
   H2O + ATP + L-Glutamine + UTP → ADP + Phosphate + L-Glutamate + CTP + 2 H+  (cytosol)

27. Carbon-dioxide:L-glutamine amido-ligase (ADP-forming, (rxn00414), EC 6.3.5.5
   H2O + 2 ATP + L-Glutamine + H2CO3 → 2 ADP + Phosphate + L-Glutamate + H+ + Carbamoylphosphate  (cytosol)

28. Carbamoyl-phosphate:L-aspartate carbamoyltransferase (rxn01018), EC 2.1.3.2
   L-Aspartate + Carbamoylphosphate → Phosphate + 2 H+ + N-Carbamoyl-L-aspartate  (cytosol)

29. (S)-Dihydroorotate amidohydrolase (rxn01465), EC 3.5.2.3
   H2O + S-Dihydroorotate ⇌ H+ + N-Carbamoyl-L-aspartate  (cytosol)

30. Uridine triphosphate pyrophosphohydrolase (rxn00463), EC 3.6.1.8, 3.6.1.19
   H2O + UTP → PPi + UMP  (cytosol)

31. (S)-Dihydroorotate:(acceptor) oxidoreductase (rxn01361), EC 1.3.1.14, 1.3.99.11, 1.3.3.2
   NADH + H+ + Orotate → NAD + S-Dihydroorotate  (cytosol)

32. Orotidine-5'-phosphate:pyrophosphate phosphoribosyltransferase (rxn01362), EC 2.4.2.10
   PRPP + Orotate → PPi + Orotidylic acid  (cytosol)

33. ATP:dTMP phosphotransferase (rxn01513), EC 2.7.4.12, 2.7.4.9
   ATP + dTMP ⇌ ADP + dTDP  (cytosol)

34. 5,6-Dihydrouracil amidohydrolase (rxn01626), EC 3.5.2.2
   H2O + Hydrouracil → H+ + 3-Ureidopropanoate  (cytosol)

35. N-Carbamoyl-beta-alanine amidohydrolase (rxn00654), EC 3.5.1.6
   H2O + 2 H+ + 3-Ureidopropanoate → CO2 + NH3 + beta-Alanine  (cytosol)

36. Deoxycytidine aminohydrolase (rxn01800), EC 3.5.4.14, 3.5.4.5
   H2O + H+ + Deoxycytidine → NH3 + Deoxyuridine  (cytosol)

37. ATP:deoxyuridine 5'-phosphotransferase (rxn01518), EC 2.7.1.21
   ATP + Deoxyuridine → ADP + dUMP  (cytosol)

38. 5'-nucleotidase (dUMP) (rxn01521), EC 3.1.3.5, 3.1.3.5
   H2O + dUMP → Phosphate + H+ + Deoxyuridine  (cytosol)

39. 5,6-Dihydrothymine amidohydrolase (rxn02190), EC 3.5.2.2
   H2O + Dihydrothymine → H+ + 3-Ureidoisobutyrate  (cytosol)

40. 3-Ureidoisobutyrate amidohydrolase (rxn03188), EC 3.5.1.6
   H2O + 2 H+ + 3-Ureidoisobutyrate → CO2 + NH3 + 3-Aminoisobutanoate  (cytosol)

41. 2',3'-Cyclic UMP 3'-nucleotidohydrolase (rxn02522), EC 3.1.4.16
   H2O + 2',3'-Cyclic UMP → 3'-UMP  (cytosol)

42. Uridine 3'-monophosphate phosphohydrolase (rxn01367), EC 3.1.3.6
   H2O + 3'-UMP → Phosphate + H+ + Uridine  (cytosol)

43. 2',3'-Cyclic CMP 3'-nucleotidohydrolase (rxn02762), EC 3.1.4.16
   H2O + 2',3'-Cyclic CMP → 3'-CMP  (cytosol)

44. Cytidine 3'-phosphate phosphohydrolase (rxn01704), EC 3.1.3.6
   H2O + 3'-CMP → Phosphate + H+ + Cytidine  (cytosol)

45. Ribonucleotide reductase: UTP (rxn05236), EC 1.17.4.2
   UTP + trdrd → H2O + dUTP + trdox  (cytosol)

46. dUTP nucleotidohydrolase (rxn01519), EC 3.6.1.19, 3.6.1.23
   H2O + dUTP → PPi + dUMP  (cytosol)

47. TRDR (rxn05289), EC 1.6.4.5, 1.8.1.9
   NADP + trdrd → NADPH + H+ + trdox  (cytosol)

48. 2'-Deoxyuridine 5'-diphosphate:oxidized-thioredoxin (rxn06075), EC 1.17.4.1
   UDP + trdrd → H2O + dUDP + trdox  (cytosol)